Organism: Secale cereale
Source: MapMan bin assignment (PLAZA 5.0)

Thiouridylase (1):
GWHGASIY037702

MapMan bin: RNA processing > organelle machinery > RNA modification > tRNA modification > MnmA pathway
Identifier: 16.11.3.1.1
Parent bin: RNA processing > organelle machinery > RNA modification > tRNA modification
Child terms with annotated genes: RNA processing > organelle machinery > RNA modification > tRNA modification > MnmA pathway > tRNA thiouridylase (1)
